Type II secretion/Type IV pili in Caminicella sporogenes HV-G

Genome GCF_030166575.1 (Clostridia); 10 of 27 orthologous groups present.

- GspE, Type II secretion system/type IV pilus assembly ATPase GspE/PulE/PilB (COG2804): QNI18_RS09610 (WP_284552370.1, 559 aa)
- GspF, Type II secretion system/type IV pilus membrane platform protein GspF/PulF/PilC (COG1459): QNI18_RS09620 (WP_284552372.1, 403 aa)
- GspL, Type II secretion system/type IV pilus alignment protein GspL/PulL/PilM (COG4972): QNI18_RS09635 (WP_284552375.1, 352 aa)
- GspM, Type II secretion system/type IV pilus alignment protein GspM/PulM/PilN (COG3166): QNI18_RS09640 (WP_284552376.1, 190 aa)
- GspO, Type II secretion system/type IV prepilin peptidase GspO/PulO/PilD (COG1989): QNI18_RS09630 (WP_284552374.1, 247 aa)
- GspO, Type II secretion system/type IV prepilin peptidase GspO/PulO/PilD (COG2165): QNI18_RS09625 (WP_284552373.1, 146 aa), QNI18_RS09670 (WP_284552382.1, 191 aa)
- PilO, Type II secretion system/type IV pilus alignment protein PilO (COG3167): QNI18_RS09645 (WP_284552377.1, 412 aa)
- PilF, Type IV pilus assembly pilotin PilF, contains TPR repeats (COG3063): QNI18_RS08230 (WP_284552198.1, 375 aa)
- PilJ, PilJ domain of type IV pilus chemoreceptor PilJ (COG6004): QNI18_RS09455 (WP_284552351.1, 556 aa)
- PilT, Type IV pilus retraction ATPase PilT/PilU (COG2805): QNI18_RS09615 (WP_284552371.1, 351 aa)
Not found in this genome: EpsS (COG6003), FimT (COG4970), GspC (COG3031), GspD (COG1450), GspN (COG6001), GspS (COG6002), ComE (COG4796), PulJ (COG4795), FimV (COG3170), PilA (COG4969), PilE (COG4968), PilV (COG4967), PilW (COG4966), PilX (COG4726), PilY1 (COG3419), PilX2 (COG6006), PilY2 (COG6005)
